A KEGG organism pathway
Organism: Nocardioides aromaticivorans (Prokaryotes > Bacteria > Actinomycetota > Nocardioides)
The steps and any description are KEGG's general ones. This genome's genes are matched to them by orthology.

Genes
CFH99_05305: flagellar hook-basal body protein FliE [K02408]
fliF (CFH99_05300): flagellar M-ring protein FliF [K02409]
fliG (CFH99_05295): flagellar motor switch protein FliG [K02410]
CFH99_05290: hypothetical protein [K02411]
CFH99_05285: EscN/YscN/HrcN family type III secretion system ATPase [K02412; EC 7.4.2.8]
CFH99_05270: hypothetical protein [K02414]
CFH99_05240: flagellar basal body-associated protein FliL [K02415]
CFH99_05235: flagellar motor switch protein FliM [K02416]
fliN (CFH99_05230): flagellar motor switch protein FliN [K02417]
CFH99_05225: flagellar protein flio [K02418]
fliP (CFH99_05220): flagellar biosynthetic protein FliP [K02419]
fliQ (CFH99_05215): flagellar biosynthetic protein FliQ [K02420]
CFH99_05210: flagellar biosynthetic protein FliR [K02421]
flhA (CFH99_05200): flagellar biosynthesis protein FlhA [K02400]
CFH99_05205: type III secretion protein [K02401]
flgB (CFH99_05315): flagellar basal-body rod protein FlgB [K02387]
CFH99_05310: flagellar basal-body rod protein FlgC [K02388]
CFH99_05265: flagellar hook capping protein [K02389]
CFH99_05260: hypothetical protein [K02390]
flgK (CFH99_05380): flagellar hook-associated protein FlgK [K02396]
flgL (CFH99_05385): flagellar hook-associated protein 3 [K02397]
CFH99_05365: flagellin [K02406]
CFH99_05360: hypothetical protein [K02407]
fliS (CFH99_05355): flagellar export chaperone FliS [K02422]
CFH99_05250: motility protein A [K02556]
CFH99_05245: flagellar motor protein MotB [K02557]
CFH99_15630: ABC transporter substrate-binding protein [K02424]
CFH99_11215: RNA polymerase subunit sigma [K03086]
CFH99_15525: RNA polymerase sigma factor [K03086]
CFH99_05370: FliA/WhiG family RNA polymerase sigma factor [K02405]

This pathway is Flagellar assembly - Nocardioides aromaticivorans.
KEGG pathway naro02040
Class: Cellular Processes > Cell motility
